A KEGG organism pathway
Organism: Alicycliphilus denitrificans BC (Prokaryotes > Bacteria > Betaproteobacteria > Alicycliphilus)
Derived from the reference map by orthology, which does not show that the pathway is active here.

## Reaction sequence 1 (genes listed for only part of it)
Step 1: Malonyl-[acyl-carrier protein] => Malonyl-[acp] methyl ester. S-Adenosyl-L-methionine + Malonyl-[acyl-carrier protein] <=> S-Adenosyl-L-homocysteine + Malonyl-[acp] methyl ester (R09543, EC 2.1.1.197). Catalysed by malonyl-CoA O-methyltransferase: Alide_3489.
Step 2: Malonyl-[acp] methyl ester => 3-Ketoglutaryl-[acp] methyl ester. Malonyl-[acp] methyl ester + Malonyl-[acyl-carrier protein] <=> 3-Ketoglutaryl-[acp] methyl ester + CO2 + Acyl-carrier protein (R10115, EC 2.3.1.179, 2.3.1.41). Catalysed by 3-oxoacyl-[acyl-carrier-protein] synthase I: Alide_0620; 3-oxoacyl-[acyl-carrier-protein] synthase II: Alide_3182.
Step 3: 3-Ketoglutaryl-[acp] methyl ester => 3-Hydroxyglutaryl-[acp] methyl ester. 3-Ketoglutaryl-[acp] methyl ester + NADPH + H+ <=> 3-Hydroxyglutaryl-[acp] methyl ester + NADP+ (R10116, EC 1.1.1.100). Catalysed by 3-oxoacyl-[acyl-carrier protein] reductase: Alide_1161, Alide_3184, Alide_2937, Alide_4196, Alide_3302, Alide_1814, Alide_3697, Alide_3455.
Step 4: 3-Hydroxyglutaryl-[acp] methyl ester => Enoylglutaryl-[acp] methyl ester. 3-Hydroxyglutaryl-[acp] methyl ester <=> Enoylglutaryl-[acp] methyl ester + H2O (R10117, EC 4.2.1.59). Catalysed by 3-hydroxyacyl-[acyl-carrier-protein] dehydratase: Alide_1475.
Step 5: Enoylglutaryl-[acp] methyl ester => Glutaryl-[acp] methyl ester. Enoylglutaryl-[acp] methyl ester + NADPH + H+ <=> Glutaryl-[acp] methyl ester + NADP+ (R10118, EC 1.3.1.10). Catalysed by enoyl-[acyl-carrier protein] reductase I: Alide_2682.
Step 6: Glutaryl-[acp] methyl ester => 3-Ketopimeloyl-[acp] methyl ester. Glutaryl-[acp] methyl ester + Malonyl-[acyl-carrier protein] <=> 3-Ketopimeloyl-[acp] methyl ester + CO2 + Acyl-carrier protein (R10119, EC 2.3.1.179, 2.3.1.41). Catalysed by 3-oxoacyl-[acyl-carrier-protein] synthase I: Alide_0620; 3-oxoacyl-[acyl-carrier-protein] synthase II: Alide_3182.
Step 7: 3-Ketopimeloyl-[acp] methyl ester => 3-Hydroxypimeloyl-[acp] methyl ester. 3-Ketopimeloyl-[acp] methyl ester + NADPH + H+ <=> 3-Hydroxypimeloyl-[acp] methyl ester + NADP+ (R10120, EC 1.1.1.100). Catalysed by 3-oxoacyl-[acyl-carrier protein] reductase: Alide_1161, Alide_3184, Alide_2937, Alide_4196, Alide_3302, Alide_1814, Alide_3697, Alide_3455.
Step 8: 3-Hydroxypimeloyl-[acp] methyl ester => Enoylpimeloyl-[acp] methyl ester. 3-Hydroxypimeloyl-[acp] methyl ester <=> Enoylpimeloyl-[acp] methyl ester + H2O (R10121, EC 4.2.1.59). Catalysed by 3-hydroxyacyl-[acyl-carrier-protein] dehydratase: Alide_1475.
Step 9: Enoylpimeloyl-[acp] methyl ester => Pimeloyl-[acyl-carrier protein] methyl ester. Enoylpimeloyl-[acp] methyl ester + NADPH + H+ <=> Pimeloyl-[acyl-carrier protein] methyl ester + NADP+ (R10122, EC 1.3.1.10). Catalysed by enoyl-[acyl-carrier protein] reductase I: Alide_2682.
Step 10: Pimeloyl-[acyl-carrier protein] methyl ester => Pimeloyl-[acyl-carrier protein]. Reaction R09725. No gene is listed for this step.

## Further reactions
- Dethiobiotin => Biotin. Dethiobiotin + Sulfur donor + 2 S-Adenosyl-L-methionine + 2 e- + 2 H+ <=> Biotin + 2 L-Methionine + 2 5'-Deoxyadenosine (R01078, EC 2.8.1.6). Catalysed by biotin synthase: Alide_2292.
- Biotin => Biotinyl-5'-AMP. ATP + Biotin <=> Diphosphate + Biotinyl-5'-AMP (R01074, EC 6.3.4.15). Catalysed by BirA family transcriptional regulator, biotin operon repressor / biotin---[acetyl-CoA-carboxylase] ligase: Alide_4200.
- Biotinyl-5'-AMP => Holo-[carboxylase]. Biotinyl-5'-AMP + Apo-[carboxylase] <=> AMP + Holo-[carboxylase] (R05145, EC 6.3.4.15). Catalysed by BirA family transcriptional regulator, biotin operon repressor / biotin---[acetyl-CoA-carboxylase] ligase: Alide_4200.

Name of this pathway: Biotin metabolism - Alicycliphilus denitrificans BC
KEGG pathway adn00780
Class: Metabolism > Metabolism of cofactors and vitamins
